Mammary gland development: puberty - stage 2 of 4
Sus scrofa pathway, WikiPathways WP2814
This pathway was inferred from Homo sapiens pathway WP2814.gpml (WP2814_r137065) with a 92.0% conversion rate.
Classified as: regulatory pathway; milk secreting cell

The primary mammary gland persists until puberty, when it grows and becomes branched. This results in the formation of secondary mammary gland. 
ESR1 and NRIP1 co-regulate PGR, STAT5A and AREG, which control proliferation and differentiation during mammary gland development. NRIP1 is also required for ductal elongation, in both epithelial and in stromal compartments 1. Estrogen may also execute its growth effect through EGF. Especially, ERBB2, an EGF receptor, may activate or inhibit the growth according to the stage of development. In puberty, ERBB2 impairs mammary epithelial cell proliferation 2.
AP1 regulates postnatal mammary gland development, mainly in puberty. Some AP1-dependent genes are shown in the figure 3. FOSL1 is a FOS family member. FOS family members dimerize with JUN family members to form AP1 complex. MYC and CCND1 are associated with cell proliferation. VIM is a component of intermediate filaments and FN1 is related to cell adhesion and migration. TIMP1 is a protease inhibitor.

Interactions:
- [Embryonic development] -> [Puberty]
- [Puberty] -> [Pregnancy and lactation]
- [Pregnancy and lactation] -> [Involution]
- AP1 -> FOSL1 (dashed line; PMID 16678816)
- AP1 -> MYC (dashed line; PMID 16678816)
- AP1 -> CCND1 (dashed line; PMID 16678816)
- AP1 -> VIM (dashed line; PMID 16678816)
- AP1 -> FN1 (dashed line; PMID 16678816)
- AP1 -> TIMP1 (dashed line; PMID 16678816)
- EGF -> ERBB2 (PMID 11146549)
- ERBB2 -> [Estrogen signaling pathway] (PMID 11146549)
- ESR1 -> PGR (PMID 23404106)
- ESR1 -> STAT5A (PMID 23404106)
- ESR1 -> AREG (PMID 23404106)
- NRIP1 -> PGR (PMID 23404106)
- NRIP1 -> STAT5A (PMID 23404106)
- NRIP1 -> AREG (PMID 23404106)

Genes and proteins (13): PGR, EGF, ESR1, STAT5A, ERBB2, FOSL1, AREG, FN1, VIM, NRIP1, MYC, TIMP1, CCND1

Linked pathways: Estrogen signaling pathway; Puberty; Involution; Pregnancy and lactation; Embryonic development
Diagram labels: Mammary gland development pathway
References:
- Mukherjee S et al. (2000) Ductal growth is impeded in mammary glands of C-neu transgenic mice. Oncogene. PMID 11146549
- Shen Q et al. (2006) The AP-1 transcription factor regulates postnatal mammary gland development. Dev Biol. PMID 16678816
- Nautiyal J et al. (2013) The transcriptional co-factor RIP140 regulates mammary gland development by promoting the generation of key mitogenic signals. Development. PMID 23404106